AGORA2 Collinsella aerofaciens ERR2230140: Cell wall biosynthesis
Organism: Collinsella aerofaciens ERR2230140
37 reactions and 21 genes.

- N-Acetyl-beta-D-mannosaminyl-1,4-N-acetyl-D- glucosaminyldiphosphoundecaprenol + 45 CDPglycerol <=> 45 CMP + 45 H+ + Prenol-45n teichoic acid in the cytosol. CDP-glycerol polyglycerophosphate glycerophosphotransferase, no gene assigned.
- 45 D-alanine + 45 ATP + Prenol-45n teichoic acid => 45 AMP + 45 H2O + 45 Diphosphate + Prenol-45n teichoic acid-alanine substituted in the cytosol. D-alanine-polyphosphoribitol ligase, no gene assigned.
- Peptidoglycan polymer (n-1 subunits) + Prenol-45n teichoic acid-alanine substituted <=> glycerol teichoic acid (n=45), linked, D-ala substituted + Undecaprenyl phosphate in the cytosol. Teichoic acid D-alanine substituted export, encoded by unknown gene and (ERR2230140.contigs.RAST.CDS.303 or ERR2230140.contigs.RAST.CDS.1876).
- UDP-N-acetyl-alpha-D-glucosamine(2-) + Undecaprenyl phosphate => UMP + Undecaprenyl diphospho N-acetyl-glucosamine in the cytosol. UDP-N-acetylglucosamine:undecaprenylphosphate N-acetylglucosamine -1-phosphate transferase (EC 2.7.8.33), encoded by ERR2230140.contigs.RAST.CDS.1754.
- H2O + 30 UDP-N-acetyl-D-galactosamine(2-) + 30 UDPglucose <=> minor teichoic acid (acetylgalactosamine glucose phosphate, n=30) + 30 UDP + 30 UMP in the cytosol. Minor teichoic acid synthesis (n=30), encoded by ERR2230140.contigs.RAST.CDS.1847.
- UDP-N-acetylmuramoyl-L-alanyl-gamma-D-glutamyl-L-lysyl-D-alanyl-D-alanine + Undecaprenyl phosphate => Undecaprenyl-diphospho-N-acetylmuramoyl-L-alanyl-gamma-D-glutamyl-L-lysyl-D-alanyl-D-alanine + UMP in the cytosol. phospho-N-acetylmuramoyl-pentapeptide-transferase (gamma-glutamate) (EC 2.7.8.13), encoded by ERR2230140.contigs.RAST.CDS.1652.
- Undecaprenyl-diphospho-N-acetylmuramoyl-L-alanyl-gamma-D-glutamyl-L-lysyl-D-alanyl-D-alanine + UDP-N-acetyl-alpha-D-glucosamine(2-) => H+ + Undecaprenyl-diphospho-N-acetylmuramoyl-(N-acetylglucosamine)-L-alanyl-gamma-D-glutamyl-L-lysyl-D-alanyl-D-alanine + UDP in the cytosol. UDP-N-acetylglucosamine-N-acetylmuramyl-(pentapeptide)pyrophosphoryl-undecaprenol N-acetylglucosamine transferase (EC 2.4.1.227), encoded by ERR2230140.contigs.RAST.CDS.1655.
- ATP + Ammonium + Undecaprenyl-diphospho-N-acetylmuramoyl-(N-acetylglucosamine)-L-alanyl-gamma-D-glutamyl-L-lysyl-D-alanyl-D-alanine => ADP + H+ + phosphate + Undecaprenyl-diphospho-N-acetylmuramoyl-(N-acetylglucosamine)-L-alanyl-D-isoglutaminyl-L-lysyl-D-alanyl-D-alanine in the cytosol. glutamine synthetase (uaaGgla) (EC 6.3.1.2), encoded by ERR2230140.contigs.RAST.CDS.1268.
- Undecaprenyl phosphate + UDP-N-acetylmuramoyl-L-alanyl-D-glutamyl-meso-2,6-diaminopimeloyl-D-alanyl-D-alanine => Undecaprenyl-diphospho-N-acetylmuramoyl-L-alanyl-D-glutamyl-meso-2,6-diaminopimeloyl-D-alanyl-D-alanine + UMP in the cytosol. phospho-N-acetylmuramoyl-pentapeptide-transferase (meso-2,6-diaminopimelate) (EC 2.7.8.13), encoded by ERR2230140.contigs.RAST.CDS.1652.
- UDP-N-acetyl-alpha-D-glucosamine(2-) + Undecaprenyl-diphospho-N-acetylmuramoyl-L-alanyl-D-glutamyl-meso-2,6-diaminopimeloyl-D-alanyl-D-alanine => H+ + Undecaprenyl-diphospho-N-acetylmuramoyl-(N-acetylglucosamine)-L-ala-D-glu-meso-2,6-diaminopimeloyl-D-ala-D-ala + UDP in the cytosol. UDP-N-acetylglucosamine-N-acetylmuramyl-(pentapeptide)pyrophosphoryl-undecaprenol N-acetylglucosamine transferase (EC 2.4.1.227), encoded by ERR2230140.contigs.RAST.CDS.1655.
- ATP + Ammonium + Undecaprenyl-diphospho-N-acetylmuramoyl-(N-acetylglucosamine)-L-ala-D-glu-meso-2,6-diaminopimeloyl-D-ala-D-ala => ADP + H+ + phosphate + Undecaprenyl-diphospho-N-acetylmuramoyl-(N-acetylglucosamine)-L-alanyl-D-glutaminyl-meso-2,6-diaminopimeloyl-D-alanyl-D-alanine in the cytosol. glutamine synthetase (uaagmda) (EC 6.3.1.2), encoded by ERR2230140.contigs.RAST.CDS.1268.
- Peptidoglycan polymer (n-1 subunits) + H+ + Undecaprenyl-diphospho-N-acetylmuramoyl-(N-acetylglucosamine)-L-ala-D-glu-meso-2,6-diaminopimeloyl-D-ala-D-ala => Peptidoglycan polymer (n subunits) + CO2 + Undecaprenyl diphosphate in the cytosol. Peptidoglycan subunit synthesis, encoded by ERR2230140.contigs.RAST.CDS.1526.
- H2O + Undecaprenyl diphosphate => H+ + phosphate + Undecaprenyl phosphate in the cytosol. undecaprenyl-diphosphatase (EC 3.6.1.27), encoded by ERR2230140.contigs.RAST.CDS.1136.
- Peptidoglycan polymer (n-1 subunits) + Prenol-45n teichoic acid-glucose substituted <=> glycerol teichoic acid (n=45), linked, glucose substituted + Undecaprenyl phosphate in the cytosol. Teichoic acid glucose substituted export, encoded by unknown gene and (ERR2230140.contigs.RAST.CDS.303 or ERR2230140.contigs.RAST.CDS.1876).
- Peptidoglycan polymer (n-1 subunits) + Prenol-45n teichoic acid <=> glycerol teichoic acid (n=45), linked, unsubstituted + Undecaprenyl phosphate in the cytosol. Teichoic acid unsubstituted export, encoded by unknown gene and (ERR2230140.contigs.RAST.CDS.1876 or ERR2230140.contigs.RAST.CDS.303).
- Prenol-45n teichoic acid + 45 UDPglucose <=> 45 H+ + Prenol-45n teichoic acid-glucose substituted + 45 UDP in the cytosol. Polyglycerol-phosphate alpha-glucosyltransferase, no gene assigned.
- Acetyl-CoA + D-Glucosamine 1-phosphate => N-Acetyl-D-glucosamine 1-phosphate + CoA + H+ in the cytosol. glucosamine-1-phosphate N-acetyltransferase (EC 2.3.1.157), encoded by ERR2230140.contigs.RAST.CDS.1232 and ERR2230140.contigs.RAST.CDS.1232.
- ATP + Ammonium + Undecaprenyl-diphospho-N-acetylmuramoyl-(N-acetylglucosamine)-L-alanyl-D-glutamyl-L-lysyl-D-alanyl-D-alanine => ADP + H+ + phosphate + Undecaprenyl-diphospho-N-acetylmuramoyl-(N-acetylglucosamine)-L-alanyl-D-glutaminyl-L-lysyl-D-alanyl-D-alanine in the cytosol. glutamine synthetase (uaaAgld) (EC 6.3.1.2), encoded by ERR2230140.contigs.RAST.CDS.1268.
- Glycerol 3-phosphate + fa6coa,Iso-C16:0 CoA Isohexadecanoyl-CoA <=> 1-hexadecanoyl-sn-glycerol 3-phosphate + CoA in the cytosol. Hexadecanoyl(palmitoyl)-glycerol-3-phosphate O-acyltransferase, encoded by ERR2230140.contigs.RAST.CDS.2006 and ERR2230140.contigs.RAST.CDS.137.
- D-Glucosamine 1-phosphate <=> D-Glucosamine 6-phosphate in the cytosol. phosphoglucosamine mutase (EC 5.4.2.10), encoded by ERR2230140.contigs.RAST.CDS.478 or ERR2230140.contigs.RAST.CDS.961 or ERR2230140.contigs.RAST.CDS.1308.
- Glycerol 3-phosphate + Stearoyl-CoA (n-C18:0CoA) => 1-octadecanoyl-sn-glycerol 3-phosphate + CoA in the cytosol. Stearoyl-glycerol-3-phosphate O-acyltransferase, encoded by ERR2230140.contigs.RAST.CDS.2006 and ERR2230140.contigs.RAST.CDS.137.
- Glycerol 3-phosphate + Tetradecanoyl-CoA (n-C14:0CoA) <=> 1-tetradecanoyl-sn-glycerol 3-phosphate + CoA in the cytosol. Tetradecanoyl-CoA(myristoyl)-glycerol-3-phosphate O-acyltransferase, encoded by ERR2230140.contigs.RAST.CDS.2006 and ERR2230140.contigs.RAST.CDS.137.
- Myristoyllipoteichoic acid (n=24), linked, unsubstituted + 24 UDP-N-acetyl-alpha-D-glucosamine(2-) <=> 24 H+ + Myristoyllipoteichoic acid (n=24), linked, N-acetyl-D-glucosamine + 24 UDP in the cytosol. myristoyl-lipoteichoic acid synthesis (n=24), linked, N-acetylglucosamine substituted (EC 2.7.8.-), encoded by ERR2230140.contigs.RAST.CDS.1754.
- Palmitoyllipoteichoic acid (n=24), linked, unsubstituted + 24 UDP-N-acetyl-alpha-D-glucosamine(2-) <=> 24 H+ + Palmitoyllipoteichoic acid (n=24), linked, N-acetyl-D-glucosamine + 24 UDP in the cytosol. palmitoyl-lipoteichoic acid synthesis (n=24), linked, N-acetylglucosamine substituted (EC 2.7.8.-), encoded by ERR2230140.contigs.RAST.CDS.1754.
- Stearoyllipoteichoic acid (n=24), linked, unsubstituted + 24 UDP-N-acetyl-alpha-D-glucosamine(2-) <=> 24 H+ + Stearoyllipoteichoic acid (n=24), linked, N-acetyl-D-glucosamine + 24 UDP in the cytosol. stearoyl-lipoteichoic acid synthesis (n=24), linked, N-acetylglucosamine substituted (EC 2.7.8.-), encoded by ERR2230140.contigs.RAST.CDS.1754.
- Anteisopentadecanoyllipoteichoic acid (n=24), linked, unsubstituted + 24 UDP-N-acetyl-alpha-D-glucosamine(2-) <=> Anteisopentadecanoyllipoteichoic acid (n=24), linked, N-acetyl-D-glucosamine + 24 H+ + 24 UDP in the cytosol. anteisopentadecanoyl-lipoteichoic acid synthesis (n=24), linked, N-acetylglucosamine substituted (EC 2.7.8.-), encoded by ERR2230140.contigs.RAST.CDS.1754.
- Anteisoheptadecanoyllipoteichoic acid (n=24), linked, unsubstituted + 24 UDP-N-acetyl-alpha-D-glucosamine(2-) <=> Anteisoheptadecanoyllipoteichoic acid (n=24), linked, N-acetyl-D-glucosamine + 24 H+ + 24 UDP in the cytosol. anteisoheptadecanoyl-lipoteichoic acid synthesis (n=24), linked, N-acetylglucosamine substituted (EC 2.7.8.-), encoded by ERR2230140.contigs.RAST.CDS.1754.
- Isotetradecanoyllipoteichoic acid (n=24), linked, unsubstituted + 24 UDP-N-acetyl-alpha-D-glucosamine(2-) <=> 24 H+ + Isotetradecanoyllipoteichoic acid (n=24), linked, N-acetyl-D-glucosamine + 24 UDP in the cytosol. isotetradecanoyl-lipoteichoic acid synthesis (n=24), linked, N-acetylglucosamine substituted (EC 2.7.8.-), encoded by ERR2230140.contigs.RAST.CDS.1754.
- Isopentadecanoyllipoteichoic acid (n=24), linked, unsubstituted + 24 UDP-N-acetyl-alpha-D-glucosamine(2-) <=> 24 H+ + Isopentadecanoyllipoteichoic acid (n=24), linked, N-acetyl-D-glucosamine + 24 UDP in the cytosol. isopentadecanoyl-lipoteichoic acid synthesis (n=24), linked, N-acetylglucosamine substituted (EC 2.7.8.-), encoded by ERR2230140.contigs.RAST.CDS.1754.
- Isohexadecanoyllipoteichoic acid (n=24), linked, unsubstituted + 24 UDP-N-acetyl-alpha-D-glucosamine(2-) <=> 24 H+ + Isohexadecanoyllipoteichoic acid (n=24), linked, N-acetyl-D-glucosamine + 24 UDP in the cytosol. isohexadecanoyl-lipoteichoic acid synthesis (n=24), linked, N-acetylglucosamine substituted (EC 2.7.8.-), encoded by ERR2230140.contigs.RAST.CDS.1754.
- Isoheptadecanoyllipoteichoic acid (n=24), linked, unsubstituted + 24 UDP-N-acetyl-alpha-D-glucosamine(2-) <=> 24 H+ + Isoheptadecanoyllipoteichoic acid (n=24), linked, N-acetyl-D-glucosamine + 24 UDP in the cytosol. isoheptadecanoyl-lipoteichoic acid synthesis (n=24), linked, N-acetylglucosamine substituted (EC 2.7.8.-), encoded by ERR2230140.contigs.RAST.CDS.1754.
- H+ + NADPH + UDP-N-acetyl-3-O-(1-carboxyvinyl)-D-glucosamine => NADP+ + UDP-N-acetylmuramate in the cytosol. UDP-N-acetylenolpyruvoylglucosamine reductase (EC 1.1.1.158), encoded by ERR2230140.contigs.RAST.CDS.121 or ERR2230140.contigs.RAST.CDS.1657.
- L-alanine + ATP + UDP-N-acetylmuramate => ADP + H+ + phosphate + UDP-N-acetylmuramoyl-L-alanine in the cytosol. UDP-N-acetylmuramoyl-L-alanine synthetase (EC 6.3.2.8), encoded by ERR2230140.contigs.RAST.CDS.1656.
- ATP + D-Glutamate + UDP-N-acetylmuramoyl-L-alanine => ADP + H+ + phosphate + UDP-N-acetylmuramoyl-L-alanyl-D-glutamate in the cytosol. UDP-N-acetylmuramoyl-L-alanyl-D-glutamate synthetase (EC 6.3.2.9), encoded by ERR2230140.contigs.RAST.CDS.1653.
- meso-2,6-Diaminoheptanedioate + ATP + UDP-N-acetylmuramoyl-L-alanyl-D-glutamate => ADP + H+ + phosphate + UDP-N-acetylmuramoyl-L-alanyl-D-gamma-glutamyl-meso-2,6-diaminopimelate in the cytosol. UDP-N-acetylmuramoyl-L-alanyl-D-glutamyl-meso-2,6-diaminopimelate synthetase (EC 6.3.2.13), encoded by ERR2230140.contigs.RAST.CDS.576.
- D-Alanyl-D-alanine + ATP + UDP-N-acetylmuramoyl-L-alanyl-D-gamma-glutamyl-meso-2,6-diaminopimelate => ADP + H+ + phosphate + UDP-N-acetylmuramoyl-L-alanyl-D-glutamyl-meso-2,6-diaminopimeloyl-D-alanyl-D-alanine in the cytosol. UDP-N-acetylmuramoyl-L-alanyl-D-glutamyl-meso-2,6-diaminopimeloyl-D-alanyl-D-alanine synthetase (EC 6.3.2.15), no gene assigned.
- Farnesyl diphosphate + 8 Isopentenyl diphosphate => 8 Diphosphate + Undecaprenyl diphosphate in the cytosol. Undecaprenyl diphosphate synthase (EC 2.5.1.31), encoded by ERR2230140.contigs.RAST.CDS.1927.

Genes: ERR2230140.contigs.RAST.CDS.1754, ERR2230140.contigs.RAST.CDS.1232, ERR2230140.contigs.RAST.CDS.1268, ERR2230140.contigs.RAST.CDS.2006, ERR2230140.contigs.RAST.CDS.137, ERR2230140.contigs.RAST.CDS.1652, ERR2230140.contigs.RAST.CDS.1526, ERR2230140.contigs.RAST.CDS.478, ERR2230140.contigs.RAST.CDS.961, ERR2230140.contigs.RAST.CDS.1308, ERR2230140.contigs.RAST.CDS.1847, ERR2230140.contigs.RAST.CDS.303, ERR2230140.contigs.RAST.CDS.1876, ERR2230140.contigs.RAST.CDS.576, ERR2230140.contigs.RAST.CDS.1655, ERR2230140.contigs.RAST.CDS.1653, ERR2230140.contigs.RAST.CDS.1656, ERR2230140.contigs.RAST.CDS.121, ERR2230140.contigs.RAST.CDS.1657, ERR2230140.contigs.RAST.CDS.1136, ERR2230140.contigs.RAST.CDS.1927